AMP biosynthesis via de novo pathway in Klenkia marina

Class: Purine metabolism. Proteins placed by automatic annotation (unreviewed entries).

Sub-pathway: AMP from IMP
Step 1 of 2: adenylosuccinate synthase (EC 6.3.4.4). Genes: purA (SAMN03159343_1611, A0A1G4XWP3)
  IMP + L-aspartate + GTP = N(6)-(1,2-dicarboxyethyl)-AMP + GDP + phosphate + 2 H(+) [RHEA:15753]
Step 2 of 2: adenylosuccinate lyase (EC 4.3.2.2). Genes: SAMN03159343_1618 (A0A1G4XWK7)
  N(6)-(1,2-dicarboxyethyl)-AMP = fumarate + AMP [RHEA:16853]
  (2S)-2-[5-amino-1-(5-phospho-beta-D-ribosyl)imidazole-4-carboxamido]succinate = 5-amino-1-(5-phospho-beta-D-ribosyl)imidazole-4-carboxamide + fumarate [RHEA:23920]
